Coenzyme metabolism > iron-sulfur cluster assembly machinery > plastidial SUF system > assembly phase > SUF-BCD scaffold complex
Triticum dicoccoides, MapMan bin assignment (PLAZA 5.0)

Identifier: 7.11.1.1.1
Parent bin: Coenzyme metabolism > iron-sulfur cluster assembly machinery > plastidial SUF system > assembly phase
Child terms with annotated genes: Coenzyme metabolism > iron-sulfur cluster assembly machinery > plastidial SUF system > assembly phase > SUF-BCD scaffold complex > component SUF-B (2); Coenzyme metabolism > iron-sulfur cluster assembly machinery > plastidial SUF system > assembly phase > SUF-BCD scaffold complex > component SUF-C (2); Coenzyme metabolism > iron-sulfur cluster assembly machinery > plastidial SUF system > assembly phase > SUF-BCD scaffold complex > component SUF-D (1)

Coenzyme metabolism > iron-sulfur cluster assembly machinery > plastidial SUF system > assembly phase > SUF-BCD scaffold complex > component SUF-B (2):
LOC119277465 TRIDC3AG050390

Coenzyme metabolism > iron-sulfur cluster assembly machinery > plastidial SUF system > assembly phase > SUF-BCD scaffold complex > component SUF-C (2):
LOC119285598, LOC119296246

Coenzyme metabolism > iron-sulfur cluster assembly machinery > plastidial SUF system > assembly phase > SUF-BCD scaffold complex > component SUF-D (1):
- TRIDC3AG005300
